Organism: Roseicella frigidaeris. Proteins placed by automatic annotation (unreviewed entries).

Member: 6-carboxytetrahydropterin synthase (EC 4.1.2.50). Genes: DOO78_16685 (A0A327M6G2), DOO78_11085 (A0A327M6Z0)
  7,8-dihydroneopterin 3'-triphosphate + H2O = 6-carboxy-5,6,7,8-tetrahydropterin + triphosphate + acetaldehyde + 2 H(+) [RHEA:27966]
Member: 7-carboxy-7-deazaguanine synthase (EC 4.3.99.3). Genes: queE (DOO78_11090, A0A327MG37)
  6-carboxy-5,6,7,8-tetrahydropterin + H(+) = 7-carboxy-7-carbaguanine + NH4(+) [RHEA:27974]
Member: 7-cyano-7-deazaguanine synthase (EC 6.3.4.20). Genes: queC (DOO78_11080, A0A327M815)
  7-carboxy-7-carbaguanine + NH4(+) + 2 ATP = 7-cyano-7-carbaguanine + 2 AMP + 2 diphosphate + 2 H(+) [RHEA:27982]

Pathway: 7-cyano-7-deazaguanine biosynthesis (purine metabolism) in Roseicella frigidaeris.
